# Peroxisome - Mycosarcoma maydis
KEGG pathway uma04146
Organism: Mycosarcoma maydis (Eukaryotes > Fungi > Basidiomycetes > Ustilaginomycetes)
Genes are placed on KEGG's reference pathway by orthology. The organism may not use every step.
Only part of this genome's gene assignments is listed here.
Class: Cellular Processes > Transport and catabolism

Genes
* UMAG_06111: putative IDP1 - isocitrate dehydrogenase (NADP+), mitochondrial [K00031; EC 1.1.1.42]
* UMAG_03264: putative xanthine dehydrogenase [K00106; EC 1.17.1.4, 1.17.3.2]
* UMAG_01966: hypothetical protein [K00232; EC 1.3.3.6]
* UMAG_02028: hypothetical protein [K00232; EC 1.3.3.6]
* UMAG_02208: putative acyl-CoA oxidase [K00232; EC 1.3.3.6]
* UMAG_04324: putative acyl-CoA oxidase [K00232; EC 1.3.3.6]
* UMAG_05703: hypothetical protein [K00273; EC 1.4.3.3]
* UMAG_11649: hypothetical protein [K00273; EC 1.4.3.3]
* UMAG_00789: putative carnitine O-acetyltransferase [K00624; EC 2.3.1.7]
* UMAG_01835: hypothetical protein [K00624; EC 2.3.1.7]
* UMAG_11660: hypothetical protein [K00624; EC 2.3.1.7]
* UMAG_10290: putative alanine-glyoxylate transaminase [K00830; EC 2.6.1.44, 2.6.1.45, 2.6.1.51]
* UMAG_02001: hypothetical protein [K01640; EC 4.1.3.4]
* UMAG_05961: putative alpha-methylacyl-coa racemase [K01796; EC 5.1.99.4]
* UMAG_03737: hypothetical protein [K01897; EC 6.2.1.3]
* UMAG_05450: hypothetical protein [K01897; EC 6.2.1.3]
* UMAG_06194: hypothetical protein [K03426; EC 3.6.1.22]
* UMAG_02453: putative superoxide dismutase SOD2 [K04564; EC 1.15.1.1]
* UMAG_03085: putative manganese superoxide dismutase precursor (sod-2) [K04564; EC 1.15.1.1]
* UMAG_06417: hypothetical protein [K04564; EC 1.15.1.1]
* UMAG_01090: putative acetyl-CoA C-acyltransferase [K07513; EC 2.3.1.16]
* UMAG_01843: putative acetyl-CoA C-acyltransferase precursor [K07513; EC 2.3.1.16]
* UMAG_02715: putative acetyl-CoA C-acyltransferase [K07513; EC 2.3.1.16]
* UMAG_04063: hypothetical protein [K08726; EC 3.3.2.10, 3.1.3.76]
* UMAG_01986: putative sterol carrier protein [K08764; EC 2.3.1.176]
* UMAG_10273: hypothetical protein [K12663; EC 5.3.3.21]
* UMAG_10183: hypothetical protein [K13237; EC 1.3.1.124]
* UMAG_01599: hypothetical protein [K13239; EC 5.3.3.8]
* UMAG_05678: hypothetical protein [K13299; EC 2.5.1.18]
* UMAG_06200: hypothetical protein [K13336]
* UMAG_04191: putative AAA family ATPase peroxin [K13338; EC 3.6.4.-]
* UMAG_02528: hypothetical protein [K13342]
* UMAG_02641: hypothetical protein [K13346; EC 2.3.2.27]
* UMAG_03207: hypothetical protein [K13348]
* UMAG_04294: hypothetical protein [K13352]
* UMAG_01782: hypothetical protein [K13354]
* UMAG_03979: hypothetical protein [K13355; EC 3.6.1.77]
* UMAG_05422: hypothetical protein [K13356; EC 1.2.1.84]
* UMAG_01105: hypothetical protein [K15628; EC 7.6.2.4]
* UMAG_03945: putative peroxisomal half ABC transporter [K15628; EC 7.6.2.4]
